One subsystem of EMBL GEMs Holospora undulata HU1, a genome-scale metabolic model of Holospora undulata HU1: 3 reactions.
The model file names no subsystems; reactions are grouped by the subsystem or pathway that their identifiers have in BiGG, VMH, KEGG or MetaCyc, so a group may be only a fragment of its pathway.

1. 4 carboxy 2 hydroxymuconate 6 semialdehyde dehydrogenase, EC 1.2.1.60
   H2O + NAD+ + 2-Hydroxy-5-carboxymethylmuconate-Semialdehyde → 2 H+ + NADH + 5-Carboxymethyl-2-hydroxymuconate  (cytosol)

2. 5 carboxymethyl 2 hydroxymuconate delta isomerase, EC 5.3.3.10
   5-Carboxymethyl-2-hydroxymuconate → 5-Carboxy-2-oxohept-3-enedioate  (cytosol)

3. 5 carboxy 2 oxohept 3 enedioate decarboxylation
   H+ + 5-Carboxy-2-oxohept-3-enedioate → CO2 + 2-Hydroxyhepta-2-4-dienedioate  (cytosol)

Subsystem: Tyrosine metabolism